MapMan bin: RNA processing > messenger ribonucleoparticle (mRNP) export
Species: Panicum hallii
Database: MapMan bin assignment (PLAZA 5.0)
Identifier: 16.10
Parent bin: RNA processing
Child terms with annotated genes: RNA processing > messenger ribonucleoparticle (mRNP) export > TREX/THO mRNP trafficking complex (21); RNA processing > messenger ribonucleoparticle (mRNP) export > TREX-2 mRNP trafficking complex (10); RNA processing > messenger ribonucleoparticle (mRNP) export > mRNP remodeling (3)

RNA processing > messenger ribonucleoparticle (mRNP) export > TREX/THO mRNP trafficking complex (21):
- Pahal.1G323800
- Pahal.1G410600
- Pahal.1G460200
- Pahal.2G083700
- Pahal.2G216200
- Pahal.2G242000
- Pahal.3G137000
- Pahal.3G153300
- Pahal.4G278000
- Pahal.4G306200
- Pahal.5G043800
- Pahal.5G283400
- Pahal.5G528200
- Pahal.6G174100
- Pahal.6G205300
- Pahal.7G333500
- Pahal.9G437600
- Pahal.9G507700
- Pahal.9G512300
- Pahal.9G628800
- Pahal.9G636100

RNA processing > messenger ribonucleoparticle (mRNP) export > TREX-2 mRNP trafficking complex (10):
Pahal.2G469200, Pahal.9G267100, Pahal.5G100200, Pahal.4G035900, Pahal.3G248400, Pahal.2G254000, Pahal.2G448700, Pahal.6G263700, Pahal.5G387000, Pahal.5G415800

RNA processing > messenger ribonucleoparticle (mRNP) export > mRNP remodeling (3):
- Pahal.1G291900
- Pahal.2G492300
- Pahal.9G598600
